CTP biosynthesis via de novo pathway in Candidatus Mcinerneyibacterium aminivorans

Class: Pyrimidine metabolism. Proteins placed by automatic annotation (unreviewed entries).

Sub-pathway: UDP from UMP (UMPK route)
Step 1 of 1: UMP kinase (EC 2.7.4.22). Genes: pyrH (FXF47_08135, A0A5D0MA57)
  UMP + ATP = UDP + ADP [RHEA:24400]

Sub-pathway: CTP from UDP
Step 2 of 2: CTP synthase (glutamine hydrolyzing) (EC 6.3.4.2). Genes: pyrG (FXF47_06590, A0A5D0MHQ8)
  UTP + L-glutamine + ATP + H2O = CTP + L-glutamate + ADP + phosphate + 2 H(+) [RHEA:26426]
  L-glutamine + H2O = L-glutamate + NH4(+) [RHEA:15889]
  UTP + NH4(+) + ATP = CTP + ADP + phosphate + 2 H(+) [RHEA:16597]
